EMBL GEMs Buchnera aphidicola Schlechtendalia chinensis SC: Transport, Inner Membrane
Organism: Buchnera aphidicola Schlechtendalia chinensis SC
38 reactions and 7 genes.
The model file names no subsystems; reactions are grouped by the subsystem or pathway that their identifiers have in BiGG, VMH, KEGG or MetaCyc, so a group may be only a fragment of its pathway.

1. 1,2 diacylglycerol transport via flipping (periplasm to cytoplasm, n-C18:0) (12DGR180tipp)
   1,2-Diacyl-sn-glycerol (dioctadecanoyl, n-C18:0) [periplasm] => 1,2-Diacyl-sn-glycerol (dioctadecanoyl, n-C18:0) [cytosol]

2. 1,2 diacylglycerol transport via flipping (periplasm to cytoplasm, n-C18:1) (12DGR181tipp)
   1,2-Diacyl-sn-glycerol (dioctadec-11-enoyl, n-C18:1) [periplasm] => 1,2-Diacyl-sn-glycerol (dioctadec-11-enoyl, n-C18:1) [cytosol]

3. 2-Acyl-sn-glycero-3-phosphatidate (n-C18:0) transporter via facilitated diffusion (periplasm) (2AGPA180tipp)
   2-octadecanoyl-sn-glycerol 3-phosphate [periplasm] => 2-octadecanoyl-sn-glycerol 3-phosphate [cytosol]

4. 2-Acyl-sn-glycero-3-phosphoethanolamine (n-C12:0) transporter via facilitated diffusion (periplasm) (2AGPE120tipp)
   2-Acyl-sn-glycero-3-phosphoethanolamine (n-C12:0) [periplasm] => 2-Acyl-sn-glycero-3-phosphoethanolamine (n-C12:0) [cytosol]

5. 2-Acyl-sn-glycero-3-phosphoethanolamine (n-C14:0) transporter via facilitated diffusion (periplasm) (2AGPE140tipp)
   2-Acyl-sn-glycero-3-phosphoethanolamine (n-C14:0) [periplasm] => 2-Acyl-sn-glycero-3-phosphoethanolamine (n-C14:0) [cytosol]

6. 2-Acyl-sn-glycero-3-phosphoethanolamine (n-C16:0) transporter via facilitated diffusion (periplasm) (2AGPE160tipp)
   2-Acyl-sn-glycero-3-phosphoethanolamine (n-C16:0) [periplasm] => 2-Acyl-sn-glycero-3-phosphoethanolamine (n-C16:0) [cytosol]

7. 2-Acyl-sn-glycero-3-phosphoethanolamine (n-C16:1) transporter via facilitated diffusion (periplasm) (2AGPE161tipp)
   2-Acyl-sn-glycero-3-phosphoethanolamine (n-C16:1) [periplasm] => 2-Acyl-sn-glycero-3-phosphoethanolamine (n-C16:1) [cytosol]

8. 2-Acyl-sn-glycero-3-phosphoethanolamine (n-C18:0) transporter via facilitated diffusion (periplasm) (2AGPE180tipp)
   2-Acyl-sn-glycero-3-phosphoethanolamine (n-C18:0) [periplasm] => 2-Acyl-sn-glycero-3-phosphoethanolamine (n-C18:0) [cytosol]

9. 2-Acyl-sn-glycero-3-phosphoethanolamine (n-C18:1) transporter via facilitated diffusion (periplasm) (2AGPE181tipp)
   2-Acyl-sn-glycero-3-phosphoethanolamine (n-C18:1) [periplasm] => 2-Acyl-sn-glycero-3-phosphoethanolamine (n-C18:1) [cytosol]

10. 2-Acyl-sn-glycero-3-phosphoglycerol (n-C14:0) transporter via facilitated diffusion (periplasm) (2AGPG140tipp)
   2-Acyl-sn-glycero-3-phosphoglycerol (n-C14:0) [periplasm] => 2-Acyl-sn-glycero-3-phosphoglycerol (n-C14:0) [cytosol]

11. 2-Acyl-sn-glycero-3-phosphoglycerol (n-C14:1) transporter via facilitated diffusion (periplasm) (2AGPG141tipp)
   2-Acyl-sn-glycero-3-phosphoglycerol (n-C14:1) [periplasm] => 2-Acyl-sn-glycero-3-phosphoglycerol (n-C14:1) [cytosol]

12. 2-Acyl-sn-glycero-3-phosphoglycerol (n-C16:0) transporter via facilitated diffusion (periplasm) (2AGPG160tipp)
   2-Acyl-sn-glycero-3-phosphoglycerol (n-C16:0) [periplasm] => 2-Acyl-sn-glycero-3-phosphoglycerol (n-C16:0) [cytosol]

13. 2-Acyl-sn-glycero-3-phosphoglycerol (n-C16:1) transporter via facilitated diffusion (periplasm) (2AGPG161tipp)
   2-Acyl-sn-glycero-3-phosphoglycerol (n-C16:1) [periplasm] => 2-Acyl-sn-glycero-3-phosphoglycerol (n-C16:1) [cytosol]

14. N-Acetyl-D-glucosamine transport via PEP:Pyr PTS  (periplasm) (ACGAptspp)
   Phosphoenolpyruvate [cytosol] + N-Acetyl-D-glucosamine [periplasm] => N-Acetyl-D-glucosamine 6-phosphate [cytosol] + Pyruvate [cytosol]
   Genes: (WP_075473815.1 and WP_075473821.1 and WP_075474222.1) or (WP_075473815.1 and WP_075473818.1 and WP_075473821.1 and WP_075474222.1)

15. O-Acetyl-L-serine export via facilitated transport (ACSERtpp)
   O-Acetyl-L-serine [cytosol] => O-Acetyl-L-serine [periplasm]

16. Aminoimidazole riboside facilitated transport periplasm (AIRStpp)
   Aminoimidazole-riboside [periplasm] <=> Aminoimidazole-riboside [cytosol]

17. D-alanine transport in via proton symport (periplasm) (DALAt2pp)
   D-Alanine [periplasm] + H+ [periplasm] => D-Alanine [cytosol] + H+ [cytosol]

18. D-glucose transport via PEP:Pyr PTS (periplasm) (GLCptspp)
   Phosphoenolpyruvate [cytosol] + D-Glucose [periplasm] => D-Glucose 6-phosphate [cytosol] + Pyruvate [cytosol]
   Genes: (WP_075473815.1 and WP_075473821.1) or (WP_075473815.1 and WP_075473821.1 and WP_075474222.1) or (WP_075473815.1 and WP_075473818.1 and WP_075473821.1 and WP_075474222.1)

19. Glyceraldehyde facilitated diffusion (periplasm) (GLYALDtpp)
   D-Glyceraldehyde [periplasm] <=> D-Glyceraldehyde [cytosol]
   Genes: WP_075474183.1

20. Glycerol transport via channel (periplasm) (GLYCtpp)
   Glycerol [cytosol] <=> Glycerol [periplasm]
   Genes: WP_075474183.1 (can also be spontaneous)

21. Glutathione export via ABC system (cytoplasm to periplasm) (GTHRDabc2pp)
   ATP [cytosol] + Reduced glutathione [cytosol] + H2O [cytosol] => ADP [cytosol] + H+ [cytosol] + Phosphate [cytosol] + Reduced glutathione [periplasm]
   Genes: WP_075474314.1

22. H2O transport via diffusion (periplasm) (H2Otpp)
   H2O [periplasm] <=> H2O [cytosol]
   Genes: none (spontaneous)

23. Phosphatidate transport via ABC system (n-C18:0, periplasm) (PA180abcpp)
   ATP [cytosol] + H2O [cytosol] + 1,2-dioctadecanoyl-sn-glycerol 3-phosphate [cytosol] => ADP [cytosol] + H+ [cytosol] + Phosphate [cytosol] + 1,2-dioctadecanoyl-sn-glycerol 3-phosphate [periplasm]
   Genes: WP_075474313.1

24. Phosphatidate transport via ABC system (n-C18:1, periplasm) (PA181abcpp)
   ATP [cytosol] + H2O [cytosol] + 1,2-dioctadec-11-enoyl-sn-glycerol 3-phosphate [cytosol] => ADP [cytosol] + H+ [cytosol] + Phosphate [cytosol] + 1,2-dioctadec-11-enoyl-sn-glycerol 3-phosphate [periplasm]
   Genes: WP_075474313.1

25. Phosphatidylethanolamine transport via ABC system (n-C12:0, periplasm) (PE120abcpp)
   ATP [cytosol] + H2O [cytosol] + Phosphatidylethanolamine (didodecanoyl, n-C12:0) [cytosol] => ADP [cytosol] + H+ [cytosol] + Phosphate [cytosol] + Phosphatidylethanolamine (didodecanoyl, n-C12:0) [periplasm]
   Genes: WP_075474313.1

26. Phosphatidylethanolamine transport via ABC system (n-C14:0, periplasm) (PE140abcpp)
   ATP [cytosol] + H2O [cytosol] + Phosphatidylethanolamine (ditetradecanoyl, n-C14:0) [cytosol] => ADP [cytosol] + H+ [cytosol] + Phosphate [cytosol] + Phosphatidylethanolamine (ditetradecanoyl, n-C14:0) [periplasm]
   Genes: WP_075474313.1

27. Phosphatidylethanolamine transport via ABC system (n-C16:0, periplasm) (PE160abcpp)
   ATP [cytosol] + H2O [cytosol] + Phosphatidylethanolamine (dihexadecanoyl, n-C16:0) [cytosol] => ADP [cytosol] + H+ [cytosol] + Phosphate [cytosol] + Phosphatidylethanolamine (dihexadecanoyl, n-C16:0) [periplasm]
   Genes: WP_075474313.1

28. Phosphatidylethanolamine transport via ABC system (n-C16:1, periplasm) (PE161abcpp)
   ATP [cytosol] + H2O [cytosol] + Phosphatidylethanolamine (dihexadec-9enoyl, n-C16:1) [cytosol] => ADP [cytosol] + H+ [cytosol] + Phosphate [cytosol] + Phosphatidylethanolamine (dihexadec-9enoyl, n-C16:1) [periplasm]
   Genes: WP_075474313.1

29. Phosphatidylethanolamine transport via ABC system (n-C18:0, periplasm) (PE180abcpp)
   ATP [cytosol] + H2O [cytosol] + Phosphatidylethanolamine (dioctadecanoyl, n-C18:0) [cytosol] => ADP [cytosol] + H+ [cytosol] + Phosphate [cytosol] + Phosphatidylethanolamine (dioctadecanoyl, n-C18:0) [periplasm]
   Genes: WP_075474313.1

30. Phosphatidylethanolamine transport via ABC system (n-C18:1, periplasm) (PE181abcpp)
   ATP [cytosol] + H2O [cytosol] + Phosphatidylethanolamine (dioctadec-11-enoyl, n-C18:1) [cytosol] => ADP [cytosol] + H+ [cytosol] + Phosphate [cytosol] + Phosphatidylethanolamine (dioctadec-11-enoyl, n-C18:1) [periplasm]
   Genes: WP_075474313.1

31. Phosphatidylglycerol transport via ABC system (n-C14:0, periplasm) (PG140abcpp)
   ATP [cytosol] + H2O [cytosol] + Phosphatidylglycerol (ditetradecanoyl, n-C14:0) [cytosol] => ADP [cytosol] + H+ [cytosol] + Phosphate [cytosol] + Phosphatidylglycerol (ditetradecanoyl, n-C14:0) [periplasm]
   Genes: WP_075474313.1

32. Phosphatidylglycerol transport via ABC system (n-C14:1, periplasm) (PG141abcpp)
   ATP [cytosol] + H2O [cytosol] + Phosphatidylglycerol (ditetradec-7-enoyl, n-C14:1) [cytosol] => ADP [cytosol] + H+ [cytosol] + Phosphate [cytosol] + Phosphatidylglycerol (ditetradec-7-enoyl, n-C14:1) [periplasm]
   Genes: WP_075474313.1

33. Phosphatidylglycerol transport via ABC system (n-C16:0, periplasm) (PG160abcpp)
   ATP [cytosol] + H2O [cytosol] + Phosphatidylglycerol (dihexadecanoyl, n-C16:0) [cytosol] => ADP [cytosol] + H+ [cytosol] + Phosphate [cytosol] + Phosphatidylglycerol (dihexadecanoyl, n-C16:0) [periplasm]
   Genes: WP_075474313.1

34. Phosphatidylglycerol transport via ABC system (n-C16:1, periplasm) (PG161abcpp)
   ATP [cytosol] + H2O [cytosol] + Phosphatidylglycerol (dihexadec-9-enoyl, n-C16:1) [cytosol] => ADP [cytosol] + H+ [cytosol] + Phosphate [cytosol] + Phosphatidylglycerol (dihexadec-9-enoyl, n-C16:1) [periplasm]
   Genes: WP_075474313.1

35. Phosphatidylglycerol transport via ABC system (n-C18:0, periplasm) (PG180abcpp)
   ATP [cytosol] + H2O [cytosol] + Phosphatidylglycerol (dioctadecanoyl, n-C18:0) [cytosol] => ADP [cytosol] + H+ [cytosol] + Phosphate [cytosol] + Phosphatidylglycerol (dioctadecanoyl, n-C18:0) [periplasm]
   Genes: WP_075474313.1

36. Phosphatidylglycerol transport via ABC system (n-C18:1, periplasm) (PG181abcpp)
   ATP [cytosol] + H2O [cytosol] + Phosphatidylglycerol (dioctadec-11-enoyl, n-C18:1) [cytosol] => ADP [cytosol] + H+ [cytosol] + Phosphate [cytosol] + Phosphatidylglycerol (dioctadec-11-enoyl, n-C18:1) [periplasm]
   Genes: WP_075474313.1

37. L-Prolinylglycine (Pro-Gly) transport via ABC system (periplasm) (PROGLYabcpp)
   ATP [cytosol] + H2O [cytosol] + L-Prolinylglycine [periplasm] => ADP [cytosol] + H+ [cytosol] + Phosphate [cytosol] + L-Prolinylglycine [cytosol]

38. Urea transport via facilitate diffusion (periplasm) (UREAtpp)
   Urea [periplasm] <=> Urea [cytosol]
   Genes: WP_075474183.1

Genes: WP_075473815.1, WP_075473821.1, WP_075474222.1, WP_075473818.1, WP_075474183.1, WP_075474314.1, WP_075474313.1